Cytoskeleton organisation > actin and tubulin folding > CCT chaperonin folding complex > subunit eta (CCT7)
Eucalyptus grandis, MapMan bin assignment (PLAZA 5.0)

Identifier: 20.3.1.7
Parent bin: Cytoskeleton organisation > actin and tubulin folding > CCT chaperonin folding complex

Genes assigned to this bin (1):
- LOC104421397 (T-complex protein 1 subunit eta)
